A KEGG organism pathway
Organism: Paenibacillus kyungheensis (Prokaryotes > Bacteria > Bacilli > Paenibacillus)
Derived from the reference map by orthology, which does not show that the pathway is active here.
Only part of this genome's gene assignments is listed here.

Reaction sequence 1
(1) Phosphoenolpyruvate + CO2 => Oxaloacetate. Orthophosphate + Oxaloacetate <=> H2O + Phosphoenolpyruvate + CO2 (R00345, EC 4.1.1.31). Catalysed by phosphoenolpyruvate carboxylase: ppc (PQ456_18970).
(2) Oxaloacetate => (S)-Malate. (S)-Malate + NAD+ <=> Oxaloacetate + NADH + H+ (R00342, EC 1.1.1.37). Catalysed by malate dehydrogenase: mdh (PQ456_07310).

Reaction sequence 2 (genes listed for only part of it)
(1) CO2 + D-Ribulose 1,5-bisphosphate => 3-Phospho-D-glycerate. Reaction R00024.
(2) 3-Phospho-D-glycerate => 3-Phospho-D-glyceroyl phosphate. ATP + 3-Phospho-D-glycerate <=> ADP + 3-Phospho-D-glyceroyl phosphate (R01512, EC 2.7.2.3). Catalysed by phosphoglycerate kinase: PQ456_00755.
(3) 3-Phospho-D-glyceroyl phosphate => D-Glyceraldehyde 3-phosphate. D-Glyceraldehyde 3-phosphate + Orthophosphate + NAD+ <=> 3-Phospho-D-glyceroyl phosphate + NADH + H+ (R01061, EC 1.2.1.12). Catalysed by glyceraldehyde 3-phosphate dehydrogenase (phosphorylating): gap (PQ456_00750).
(4) D-Glyceraldehyde 3-phosphate <=> Glycerone phosphate (R01015, EC 5.3.1.1). Catalysed by triosephosphate isomerase (TIM): tpiA (PQ456_00760).
(5) D-Glyceraldehyde 3-phosphate + Glycerone phosphate => D-Fructose 1,6-bisphosphate. D-Fructose 1,6-bisphosphate <=> Glycerone phosphate + D-Glyceraldehyde 3-phosphate (R01068, EC 4.1.2.13). Catalysed by fructose-bisphosphate aldolase, class II: fba (PQ456_00485), PQ456_22575.
(6) D-Fructose 1,6-bisphosphate => D-Fructose 6-phosphate. D-Fructose 1,6-bisphosphate + H2O <=> D-Fructose 6-phosphate + Orthophosphate (R00762, EC 3.1.3.11). Catalysed by fructose-1,6-bisphosphatase II: glpX (PQ456_11810).
(7) D-Fructose 6-phosphate + D-Glyceraldehyde 3-phosphate <=> D-Erythrose 4-phosphate + D-Xylulose 5-phosphate (R01067, EC 2.2.1.1). Catalysed by transketolase: tkt (PQ456_06050).
(8) D-Erythrose 4-phosphate + Glycerone phosphate => Sedoheptulose 1,7-bisphosphate. Sedoheptulose 1,7-bisphosphate <=> Glycerone phosphate + D-Erythrose 4-phosphate (R01829, EC 4.1.2.13). Catalysed by fructose-bisphosphate aldolase, class II: fba, PQ456_22575.
(9) From the product of step 7: D-Erythrose 4-phosphate + D-Fructose 6-phosphate => Sedoheptulose 7-phosphate + D-Glyceraldehyde 3-phosphate. Sedoheptulose 7-phosphate + D-Glyceraldehyde 3-phosphate <=> D-Erythrose 4-phosphate + D-Fructose 6-phosphate (R08575, EC 2.2.1.2). Catalysed by transaldolase: fsa (PQ456_08255).
(10) From the product of step 8: Sedoheptulose 1,7-bisphosphate => Sedoheptulose 7-phosphate. Reaction R01845.
(11) Sedoheptulose 7-phosphate + D-Glyceraldehyde 3-phosphate <=> D-Ribose 5-phosphate + D-Xylulose 5-phosphate (R01641, EC 2.2.1.1). Catalysed by transketolase: tkt.
(12) D-Ribose 5-phosphate <=> D-Ribulose 5-phosphate (R01056, EC 5.3.1.6). Catalysed by ribose 5-phosphate isomerase A: rpiA (PQ456_08300).
(13) From the product of step 11: D-Xylulose 5-phosphate => D-Ribulose 5-phosphate. D-Ribulose 5-phosphate <=> D-Xylulose 5-phosphate (R01529, EC 5.1.3.1). Catalysed by ribulose-phosphate 3-epimerase: rpe (PQ456_14895).
(14) D-Ribulose 5-phosphate => D-Ribulose 1,5-bisphosphate. Reaction R01523.

Name of this pathway: Carbon fixation in photosynthetic organisms - Paenibacillus kyungheensis
KEGG pathway pka00710
Class: Metabolism > Energy metabolism

Modules complete in this genome
CAM (Crassulacean acid metabolism), dark (M00168)
